S-adenosyl-L-methionine biosynthesis in Gossypium gossypioides

Class: Amino-acid biosynthesis. Proteins placed by automatic annotation (unreviewed entries).

Sub-pathway: S-adenosyl-L-methionine from L-methionine
Step 1 of 1: methionine adenosyltransferase (EC 2.5.1.6). Genes: Gogos_016712 (A0A7J9B8J9), Gogos_010380 (A0A7J9BL11), Gogos_013384 (A0A7J9BVE5), Gogos_014602 (A0A7J9BZ14), Gogos_015902 (A0A7J9C342), Gogos_006392 (A0A7J9C656), Gogos_009396 (A0A7J9CEH2)
  L-methionine + ATP + H2O = S-adenosyl-L-methionine + phosphate + diphosphate [RHEA:21080]
